# ABC transporters - Skermanella mucosa
KEGG pathway smuc02010
Organism: Skermanella mucosa (Prokaryotes > Bacteria > Alphaproteobacteria > Skermanella)
Derived from the reference map by orthology, which does not show that the pathway is active here.
Class: Environmental Information Processing > Membrane transport

The ATP-binding cassette (ABC) transporters form one of the largest known protein families, and are widespread in bacteria, archaea, and eukaryotes. They couple ATP hydrolysis to active transport of a wide variety of substrates such as ions, sugars, lipids, sterols, peptides, proteins, and drugs. The structure of a prokaryotic ABC transporter usually consists of three components; typically two integral membrane proteins each having six transmembrane segments, two peripheral proteins that bind and hydrolyze ATP, and a periplasmic (or lipoprotein) substrate-binding protein. Many of the genes for the three components form operons as in fact observed in many bacterial and archaeal genomes. On the other hand, in a typical eukaryotic ABC transporter, the membrane spanning protein and the ATP-binding protein are fused, forming a multi-domain protein with the membrane-spanning domain (MSD) and the nucleotide-binding domain (NBD).

## Interactions and regulation (reference wiring, genes placed by orthology)
* Orthophosphate is linked to the complex of pstB + pstA + pstC + pstS/JL100_029765 [pstS] (relation type not given).
* Tungstate is linked to the complex of JL100_014735 [tupC] + JL100_011285 [tupB] + JL100_014740 [tupA] (relation type not given).
* Nitrate/Nitrite/Cyanate is linked to the complex of JL100_019905 [nrtC] + ntrB (relation type not given).
* Orthophosphoric monoester is linked to the complex of phnC + phnE + phnD (relation type not given).
* Lipopolysaccharide is linked to the complex of JL100_003175 [wzt]/JL100_005975 [wzt]/JL100_026980 [wzt] + JL100_003170 [wzm]/JL100_005980 [wzm]/JL100_026985 [wzm] (relation type not given).
* Alkanesulfonate is linked to the complex of JL100_022940 [ssuB]/JL100_029700 [ssuB]/JL100_032965 [ssuB] + JL100_022945 [ssuC]/JL100_029705 [ssuC]/JL100_032970 [ssuC] + JL100_014375 [ssuA] group (JL100_014375 [ssuA], JL100_018410 [ssuA], JL100_022395 [ssuA], JL100_022950 [ssuA], JL100_029710 [ssuA]) (relation type not given).
* 4-Amino-5-hydroxymethyl-2-methylpyrimidine/N-Formyl-4-amino-5-aminomethyl-2-methylpyrimidine is linked to the complex of JL100_006925 [thiZ] + JL100_006920 [thiX] + JL100_006915 [thiY] (relation type not given).
* Octopine/Nopaline is linked to the complex of JL100_028450 [occP] + JL100_028460 [occQ] + JL100_028465 [occM] + JL100_028455 [occT] (relation type not given).
* Spermidine/Putrescine is linked to the complex of JL100_026900 [potA] + JL100_026895 [potB] + JL100_026835 [potC] + JL100_026905 [potD] (relation type not given).
* Fe3+ is linked to the complex of JL100_005255 [afuC]/JL100_016885 [afuC]/JL100_027020 [afuC] + JL100_005260 [afuB]/JL100_021290 [afuB]/JL100_027015 [afuB] + JL100_005265 [afuA]/JL100_025135 [afuA]/JL100_027025 [afuA] (relation type not given).
* Molybdate is linked to the complex of modC + modB + modA/JL100_018795 [modA] (relation type not given).
* L-Amino acid is linked to the complex of JL100_019225 [aapP] + JL100_019230 [aapM] + JL100_019235 [aapQ] + JL100_019240 [aapJ]/JL100_035810 [aapJ] (relation type not given).
* Lipoprotein is linked to the complex of JL100_014545 [lolD] + JL100_014550 [lolC_E_F] (relation type not given).
* Mannopine is linked to JL100_036085 [attA2] (relation type not given).
* Putrescine is linked to the complex of JL100_020940 [potI] + potA + JL100_020955 [potF] + JL100_020945 [potH] (relation type not given).
* L-Arginine/L-Ornithine is linked to JL100_001760 [aotJ] (relation type not given).
* Lipopolysaccharide is linked to the complex of lptB + lptG + lptF (relation type not given).
* Heme is linked to the complex of ccmA + ccmB + JL100_029135 [ccmC] (relation type not given).
* Maltose/Maltodextrin is linked to ugpC (relation type not given).
* Betaine/Choline/L-Proline is linked to the complex of proV + JL100_026610 [proW] + choX group (choX, JL100_016700 [proX], JL100_026605 [proX], JL100_026735 [proX]) (relation type not given).
* Galactose oligosaccharide/Cyclomaltodextrin/Maltodextrin is linked to ugpC (relation type not given).
* L-Valine/L-Leucine/L-Isoleucine is linked to the complex of JL100_034955 [livG] group (JL100_034955 [livG], JL100_002185 [livF], JL100_002865 [livF], JL100_009185 [livF], JL100_009570 [livF], JL100_012585 [livF], JL100_013010 [livF], JL100_015950 [livF], JL100_016980 [livF], JL100_023970 [livF]) + JL100_002190 [livG] group (JL100_002190 [livG], JL100_034955 [livG], JL100_002890 [livG], JL100_009180 [livG], JL100_009565 [livG], JL100_012590 [livG], JL100_013015 [livG], JL100_015945 [livG], JL100_016985 [livG], JL100_023965 [livG]) + livM group (livM, JL100_002190 [livG], JL100_002875 [livM], JL100_009175 [livM], JL100_009585 [livM], JL100_012595 [livM], JL100_015940 [livM], JL100_016990 [livM], JL100_023985 [livM], JL100_034955 [livG]) + JL100_002195 [livH] group (JL100_002195 [livH], JL100_002880 [livH], JL100_009170 [livH], JL100_009580 [livH], JL100_012600 [livH], JL100_013025 [livH], JL100_015935 [livH], JL100_016995 [livH], JL100_017690 [livH], JL100_023980 [livH], JL100_034960 [livH]) + JL100_002200 [livK] group (JL100_002200 [livK], JL100_002870 [livK], JL100_009165 [livK], JL100_009290 [livK], JL100_009575 [livK], JL100_012605 [livK], JL100_013000 [livK], JL100_015930 [livK], JL100_017000 [livK], JL100_023565 [livK], JL100_023975 [livK], JL100_030015 [livK], JL100_034965 [livK]) (relation type not given).
* Melibiose/Raffinose/Isomaltotriose is linked to ugpC (relation type not given).
* Mannitol/D-Sorbitol is linked to the complex of ugpC + JL100_034290 [smoG] + JL100_034295 [smoF] + JL100_034300 [smoE] (relation type not given).
* D-Methionine is linked to the complex of JL100_004175 [metN] + JL100_004170 [metI] + JL100_004165 [metQ] (relation type not given).
* Urea is linked to the complex of urtE/JL100_018950 [urtE] + urtD/JL100_018945 [urtC]/JL100_036310 [urtD] + urtC/JL100_018945 [urtC]/JL100_036305 [urtC] + urtB/JL100_018940 [urtB]/JL100_036300 [urtB] + urtA/JL100_018935 [urtA]/JL100_036295 [urtA] (relation type not given).
* Sucrose/Maltose/alpha,alpha-Trehalose is linked to ugpC (relation type not given).
* Oligopeptide is linked to the complex of JL100_024120 [oppF] + JL100_024125 [oppD] + JL100_024130 [oppC] + oppB + JL100_024140 [oppA] (relation type not given).
* Dipeptide/Heme/5-Aminolevulinate is linked to the complex of JL100_008370 [dppF] + JL100_008365 [dppD] + dppC + JL100_008355 [dppB] + JL100_008350 [dppA] (relation type not given).
* alpha,alpha-Trehalose/Maltose is linked to the complex of ugpC + JL100_019405 [thuG] + JL100_019400 [thuF] + JL100_019395 [thuE] (relation type not given).
* Glutathione is linked to the complex of JL100_030160 [gsiA] + JL100_030175 [gsiD] + gsiC + JL100_030165 [gsiB] (relation type not given).
* Cellobiose is linked to ugpC (relation type not given).
* alpha-1,5-L-Arabinobiose/alpha-1,5-L-Arabinotriose/alpha-1,5-L-Arabinotetraose is linked to ugpC (relation type not given).
* Chitobiose is linked to ugpC (relation type not given).
* Phospholipid is linked to the complex of JL100_007465 [mlaF]/JL100_021035 [mlaF]/JL100_023395 [mlaF] + JL100_007470 [mlaE]/JL100_021040 [mlaE]/JL100_023400 [mlaE] + JL100_005360 [mlaC]/JL100_014890 [mlaC] + mlaD/JL100_021030 [mlaD]/JL100_023390 [mlaD] (relation type not given).
* Fe(III)hydroxamate is linked to the complex of JL100_021600 [fhuD]/JL100_026955 [fhuD] + fhuB + JL100_021595 [fhuC] (relation type not given).
* D-Glucose/D-Mannose is linked to the complex of ugpC + JL100_035335 [gtsC] + JL100_035340 [gtsB] + JL100_035345 [gtsA] (relation type not given).
* Adenosine/Inosine/Uridine is linked to the complex of JL100_002340 [bmpA] group (JL100_002340 [bmpA], JL100_009220 [bmpA], JL100_014560 [bmpA], JL100_024785 [bmpA]) + JL100_002240 [nupC] group (JL100_002240 [nupC], JL100_009235 [nupC], JL100_013180 [nupC], JL100_024795 [nupC]) + JL100_002335 [nupA] group (JL100_002335 [nupA], JL100_009225 [nupA], JL100_013190 [nupA], JL100_024805 [nupA]) + JL100_002245 [nupB] group (JL100_002245 [nupB], JL100_009230 [nupB], JL100_013185 [nupB], JL100_024790 [nupB]) (relation type not given).
* Zinc cation is linked to the complex of znuC + znuB + JL100_029425 [znuA] (relation type not given).
* Zinc cation/Manganese/Fe2+ is linked to the complex of JL100_027050 [troB] + JL100_027060 [troD] + JL100_027055 [troC] + JL100_027045 [troA] (relation type not given).
* D-Xylose is linked to the complex of JL100_009970 [xylG] + JL100_009975 [xylH] + xylF (relation type not given).
* AI-2/D-Ribose/D-Xylose is linked to the complex of JL100_004230 [rbsA] group (JL100_004230 [rbsA], JL100_010945 [rbsA], JL100_013350 [rbsA], JL100_015560 [rbsA], JL100_019060 [rbsA], JL100_022125 [rbsA], JL100_033775 [rbsA]) + JL100_004235 [rbsC] group (JL100_004235 [rbsC], JL100_010940 [rbsC], JL100_013355 [rbsC], JL100_013360 [rbsC], JL100_015555 [rbsC], JL100_022120 [rbsC], JL100_033770 [rbsC]) + JL100_004240 [rbsB] group (JL100_004240 [rbsB], JL100_009455 [rbsB], JL100_010935 [rbsB], JL100_013345 [rbsB], JL100_015565 [rbsB], JL100_019055 [rbsB], JL100_022130 [rbsB], JL100_033780 [rbsB]) (relation type not given).
* D-Galactofuranose is linked to the complex of JL100_035675 [ytfQ] + JL100_035670 [ytfR] + JL100_035660 [ytfT]/JL100_035665 [ytfT] (relation type not given).
* Cobalt ion is linked to the complex of cbiQ + JL100_011110 [cbiM] + JL100_011125 [cbiO] + JL100_011115 [cbiN] (relation type not given).
* Nickel is linked to the complex of cbiQ + JL100_011110 [cbiM] + JL100_011125 [cbiO] (relation type not given).
* Biotin is linked to the complex of JL100_025865 [bioN] + JL100_025870 [bioM] + JL100_011460 [bioY]/JL100_025860 [bioY] (relation type not given).
* Biotin is linked to JL100_011460 [bioY]/JL100_025860 [bioY] (relation type not given).
* sn-Glycerol 3-phosphate is linked to the complex of JL100_021925 [ugpC] + ugpE + ugpA + ugpB (relation type not given).
* Glycerol is linked to the complex of JL100_001700 [glpS] + JL100_001715 [glpQ] + JL100_001710 [glpP] + JL100_001725 [glpV] + JL100_001705 [glpT] (relation type not given).

## Genes
* JL100_014740: substrate-binding domain-containing protein [K05772]
* JL100_011285: ABC transporter permease [K05773]
* JL100_014735: ATP-binding cassette domain-containing protein [K06857; EC 7.3.2.6]
* ntrB (JL100_019900): nitrate ABC transporter permease [K15577]
* JL100_019905: ABC transporter ATP-binding protein [K15578; EC 7.3.2.4]
* JL100_014375: ABC transporter substrate-binding protein [K15553]
* JL100_018410: ABC transporter substrate-binding protein [K15553]
* JL100_022395: ABC transporter substrate-binding protein [K15553]
* JL100_022950: ABC transporter substrate-binding protein [K15553]
* JL100_029710: ABC transporter substrate-binding protein [K15553]
* JL100_022945: ABC transporter permease [K15554]
* JL100_029705: ABC transporter permease subunit [K15554]
* JL100_032970: ABC transporter permease [K15554]
* JL100_022940: ABC transporter ATP-binding protein [K15555; EC 7.6.2.14]
* JL100_029700: ABC transporter ATP-binding protein [K15555; EC 7.6.2.14]
* JL100_032965: ABC transporter ATP-binding protein [K15555; EC 7.6.2.14]
* JL100_006915: ABC transporter substrate-binding protein [K15598]
* JL100_006920: ABC transporter permease [K15599]
* JL100_006925: ABC transporter ATP-binding protein [K15600]
* JL100_018795: molybdate ABC transporter substrate-binding protein [K02020]
* modA (JL100_027170): molybdate ABC transporter substrate-binding protein [K02020]
* modB (JL100_027165): molybdate ABC transporter permease subunit [K02018]
* modC (JL100_027155): molybdenum ABC transporter ATP-binding protein [K02017; EC 7.3.2.5]
* JL100_005265: ABC transporter substrate-binding protein [K02012]
* JL100_025135: Fe(3+) ABC transporter substrate-binding protein [K02012]
* JL100_027025: putative 2-aminoethylphosphonate ABC transporter substrate-binding protein [K02012]
* JL100_005260: iron ABC transporter permease [K02011]
* JL100_021290: iron ABC transporter permease [K02011]
* JL100_027015: putative 2-aminoethylphosphonate ABC transporter permease subunit [K02011]
* JL100_005255: ABC transporter ATP-binding protein [K02010; EC 7.2.2.7]
* JL100_016885: ABC transporter ATP-binding protein [K02010; EC 7.2.2.7]
* JL100_027020: putative 2-aminoethylphosphonate ABC transporter ATP-binding protein [K02010; EC 7.2.2.7]
* JL100_026905: extracellular solute-binding protein [K11069]
* JL100_026835: ABC transporter permease [K11070]
* JL100_026895: ABC transporter permease [K11071]
* JL100_026900: ABC transporter ATP-binding protein [K11072; EC 7.6.2.11]
* JL100_020955: polyamine ABC transporter substrate-binding protein [K11073]
* JL100_020940: ABC transporter permease subunit [K11074]
* JL100_020945: ABC transporter permease subunit [K11075]
* potA (JL100_020950): polyamine ABC transporter ATP-binding protein [K11076; EC 7.6.2.16]
* JL100_036085: ABC transporter permease [K11079]
* choX (JL100_013425): choline ABC transporter substrate-binding protein [K02002]
* JL100_016700: glycine betaine ABC transporter substrate-binding protein [K02002]
* choX (JL100_026550): choline ABC transporter substrate-binding protein [K02002]
* JL100_026605: glycine betaine ABC transporter substrate-binding protein [K02002]
* JL100_026735: choline ABC transporter substrate-binding protein [K02002]
* JL100_026610: proline/glycine betaine ABC transporter permease [K02001]
* proV (JL100_026615): glycine betaine/L-proline ABC transporter ATP-binding protein ProV [K02000; EC 7.6.2.9]
* ugpC (JL100_019415): sn-glycerol-3-phosphate ABC transporter ATP-binding protein UgpC [K10111; EC 7.5.2.-]
* ugpC (JL100_034285): sn-glycerol-3-phosphate ABC transporter ATP-binding protein UgpC [K10111; EC 7.5.2.-]
* ugpC (JL100_034475): sn-glycerol-3-phosphate ABC transporter ATP-binding protein UgpC [K10111; EC 7.5.2.-]
* ugpC (JL100_005240): sn-glycerol-3-phosphate ABC transporter ATP-binding protein UgpC [K10112; EC 7.5.2.-]
* ugpC (JL100_006495): sn-glycerol-3-phosphate ABC transporter ATP-binding protein UgpC [K10112; EC 7.5.2.-]
* ugpC (JL100_035330): sn-glycerol-3-phosphate ABC transporter ATP-binding protein UgpC [K10112; EC 7.5.2.-]
* JL100_034300: sugar ABC transporter substrate-binding protein [K10227]
* JL100_034295: sugar ABC transporter permease [K10228]
* JL100_034290: carbohydrate ABC transporter permease [K10229]
* JL100_019395: ABC transporter substrate-binding protein [K10236]
* JL100_019400: sugar ABC transporter permease [K10237]
* JL100_019405: carbohydrate ABC transporter permease [K10238]
* JL100_005360: ABC transporter substrate-binding protein [K07323]
* JL100_014890: ABC transporter substrate-binding protein [K07323]
* mlaD (JL100_006760): outer membrane lipid asymmetry maintenance protein MlaD [K02067]
* JL100_021030: MlaD family protein [K02067]
* JL100_023390: MlaD family protein [K02067]
* JL100_007470: ABC transporter permease [K02066]
* JL100_021040: ABC transporter permease [K02066]
* JL100_023400: ABC transporter permease [K02066]
* JL100_007465: ATP-binding cassette domain-containing protein [K02065]
* JL100_021035: ABC transporter ATP-binding protein [K02065]
* JL100_023395: ATP-binding cassette domain-containing protein [K02065]
* JL100_002340: BMP family ABC transporter substrate-binding protein [K07335]
* JL100_009220: BMP family protein [K07335]
* JL100_014560: BMP family ABC transporter substrate-binding protein [K07335]
* JL100_024785: BMP family ABC transporter substrate-binding protein [K07335]
* JL100_002245: ABC transporter permease [K23535]
* JL100_009230: ABC transporter permease [K23535]
* JL100_013185: ABC transporter permease [K23535]
* JL100_024790: ABC transporter permease [K23535]
* JL100_002240: ABC transporter permease [K23536]
* JL100_009235: ABC transporter permease [K23536]
* JL100_013180: ABC transporter permease [K23536]
* JL100_024795: ABC transporter permease [K23536]
* JL100_002335: ABC transporter ATP-binding protein [K23537]
* JL100_009225: ABC transporter ATP-binding protein [K23537]
* JL100_013190: ABC transporter ATP-binding protein [K23537]
* JL100_024805: ABC transporter ATP-binding protein [K23537]
* JL100_035345: ABC transporter substrate-binding protein [K17315]
* JL100_035340: sugar ABC transporter permease [K17316]
* JL100_035335: carbohydrate ABC transporter permease [K17317]
* JL100_004240: substrate-binding domain-containing protein [K10439]
* JL100_009455: sugar ABC transporter substrate-binding protein [K10439]
* JL100_010935: ABC transporter substrate-binding protein [K10439]
* JL100_013345: ABC transporter substrate-binding protein [K10439]
* JL100_015565: ABC transporter substrate-binding protein [K10439]
* JL100_019055: ABC transporter substrate-binding protein [K10439]
* JL100_022130: sugar-binding protein [K10439]
* JL100_033780: sugar ABC transporter substrate-binding protein [K10439]
* JL100_004235: ABC transporter permease [K10440]
* JL100_010940: ribose ABC transporter permease [K10440]
* JL100_013355: ABC transporter permease [K10440]
* JL100_013360: ABC transporter permease [K10440]
* JL100_015555: ABC transporter permease [K10440]
* JL100_022120: ABC transporter permease [K10440]
* JL100_033770: ABC transporter permease [K10440]
* JL100_004230: sugar ABC transporter ATP-binding protein [K10441; EC 7.5.2.7]
* JL100_010945: sugar ABC transporter ATP-binding protein [K10441; EC 7.5.2.7]
* JL100_013350: sugar ABC transporter ATP-binding protein [K10441; EC 7.5.2.7]
* JL100_015560: sugar ABC transporter ATP-binding protein [K10441; EC 7.5.2.7]
* JL100_019060: sugar ABC transporter ATP-binding protein [K10441; EC 7.5.2.7]
* JL100_022125: sugar ABC transporter ATP-binding protein [K10441; EC 7.5.2.7]
* JL100_033775: sugar ABC transporter ATP-binding protein [K10441; EC 7.5.2.7]
* JL100_035675: ABC transporter substrate-binding protein [K23508]
* JL100_035660: ABC transporter permease [K23509]
* JL100_035665: ABC transporter permease [K23509]
* JL100_035670: sugar ABC transporter ATP-binding protein [K10820; EC 7.5.2.9]
* xylF (JL100_009980): D-xylose ABC transporter substrate-binding protein [K10543]
* JL100_009975: sugar ABC transporter permease [K10544]
* JL100_009970: ATP-binding cassette domain-containing protein [K10545; EC 7.5.2.10]
* JL100_001725: ABC transporter substrate-binding protein [K17321]
* JL100_001710: sugar ABC transporter permease [K17322]
* JL100_001715: carbohydrate ABC transporter permease [K17323]
* JL100_001700: ABC transporter ATP-binding protein [K17324]
* JL100_001705: ABC transporter ATP-binding protein [K17325]
* ugpB (JL100_021910): sn-glycerol-3-phosphate ABC transporter substrate-binding protein UgpB [K05813]
* ugpA (JL100_021915): sn-glycerol-3-phosphate ABC transporter permease UgpA [K05814]
* ugpE (JL100_021920): sn-glycerol-3-phosphate ABC transporter permease UgpE [K05815]
* JL100_021925: sn-glycerol-3-phosphate import ATP-binding protein UgpC [K05816; EC 7.6.2.10]
* pstS (JL100_011940): phosphate ABC transporter substrate-binding protein PstS [K02040]
* JL100_029765: PstS family phosphate ABC transporter substrate-binding protein [K02040]
* pstS (JL100_030650): phosphate ABC transporter substrate-binding protein PstS [K02040]
* pstC (JL100_011945): phosphate ABC transporter permease subunit PstC [K02037]
* pstC (JL100_029770): phosphate ABC transporter permease subunit PstC [K02037]
* pstA (JL100_011950): phosphate ABC transporter permease PstA [K02038]
* pstA (JL100_029775): phosphate ABC transporter permease PstA [K02038]
* pstB (JL100_011955): phosphate ABC transporter ATP-binding protein PstB [K02036; EC 7.3.2.1]
* pstB (JL100_029780): phosphate ABC transporter ATP-binding protein PstB [K02036; EC 7.3.2.1]
* phnD (JL100_031605): phosphonate ABC transporter substrate-binding protein [K02044]
* phnD (JL100_031695): phosphate/phosphite/phosphonate ABC transporter substrate-binding protein [K02044]
* phnE (JL100_031610): phosphonate ABC transporter, permease protein PhnE [K02042]
* phnE (JL100_031700): phosphonate ABC transporter, permease protein PhnE [K02042]
* phnC (JL100_031600): phosphonate ABC transporter ATP-binding protein [K02041; EC 7.3.2.2]
* phnC (JL100_031690): phosphonate ABC transporter ATP-binding protein [K02041; EC 7.3.2.2]
* JL100_028455: transporter substrate-binding domain-containing protein [K10018]
* JL100_028465: ABC transporter permease [K10019]
* JL100_028460: ABC transporter permease [K10020]
* JL100_028450: ABC transporter ATP-binding protein [K10021; EC 7.4.2.1]
* JL100_019240: amino acid ABC transporter substrate-binding protein [K09969]
* JL100_035810: amino acid ABC transporter substrate-binding protein [K09969]
* JL100_019235: amino acid ABC transporter permease [K09970]
* JL100_019230: amino acid ABC transporter permease [K09971]
* JL100_019225: amino acid ABC transporter ATP-binding protein [K09972; EC 7.4.2.1]
* JL100_001760: transporter substrate-binding domain-containing protein [K10022]
* JL100_002200: ABC transporter substrate-binding protein [K01999]
* JL100_002870: ABC transporter substrate-binding protein [K01999]
* JL100_009165: ABC transporter substrate-binding protein [K01999]
* JL100_009290: ABC transporter substrate-binding protein [K01999]
* JL100_009575: ABC transporter substrate-binding protein [K01999]
* JL100_012605: ABC transporter substrate-binding protein [K01999]
* JL100_013000: branched-chain amino acid ABC transporter substrate-binding protein [K01999]
* JL100_015930: ABC transporter substrate-binding protein [K01999]
* JL100_017000: ABC transporter substrate-binding protein [K01999]
* JL100_023565: ABC transporter substrate-binding protein [K01999]
* JL100_023975: ABC transporter substrate-binding protein [K01999]
* JL100_030015: ABC transporter substrate-binding protein [K01999]
* JL100_034965: ABC transporter substrate-binding protein [K01999]
* JL100_002195: branched-chain amino acid ABC transporter permease [K01997]
* JL100_002880: branched-chain amino acid ABC transporter permease [K01997]
* JL100_009170: branched-chain amino acid ABC transporter permease [K01997]
* JL100_009580: branched-chain amino acid ABC transporter permease [K01997]
* JL100_012600: branched-chain amino acid ABC transporter permease [K01997]
* JL100_013025: branched-chain amino acid ABC transporter permease LivH [K01997]
* JL100_015935: branched-chain amino acid ABC transporter permease [K01997]
* JL100_016995: branched-chain amino acid ABC transporter permease [K01997]
* JL100_017690: branched-chain amino acid ABC transporter permease [K01997]
* JL100_023980: branched-chain amino acid ABC transporter permease [K01997]
* JL100_034960: branched-chain amino acid ABC transporter permease [K01997]
* JL100_002190: branched-chain amino acid ABC transporter ATP-binding protein/permease [K01995, K01998]
* JL100_002875: branched-chain amino acid ABC transporter permease [K01998]
* JL100_009175: branched-chain amino acid ABC transporter permease [K01998]
* JL100_009585: branched-chain amino acid ABC transporter permease [K01998]
* JL100_012595: branched-chain amino acid ABC transporter permease [K01998]
* livM (JL100_013020): high-affinity branched-chain amino acid ABC transporter permease LivM [K01998]
* JL100_015940: branched-chain amino acid ABC transporter permease [K01998]
* JL100_016990: branched-chain amino acid ABC transporter permease [K01998]
* JL100_023985: branched-chain amino acid ABC transporter permease [K01998]
* JL100_034955: branched-chain amino acid ABC transporter ATP-binding protein/permease [K01995, K01996, K01998]
* JL100_002890: ABC transporter ATP-binding protein [K01995]
* JL100_009180: ABC transporter ATP-binding protein [K01995]
* JL100_009565: ABC transporter ATP-binding protein [K01995]
* JL100_012590: ABC transporter ATP-binding protein [K01995]
* JL100_013015: ATP-binding cassette domain-containing protein [K01995]
* JL100_015945: ABC transporter ATP-binding protein [K01995]
* JL100_016985: ABC transporter ATP-binding protein [K01995]
* JL100_023965: ABC transporter ATP-binding protein [K01995]
* JL100_002185: ABC transporter ATP-binding protein [K01996]
* JL100_002865: ABC transporter ATP-binding protein [K01996]
* JL100_009185: ABC transporter ATP-binding protein [K01996]
* JL100_009570: ABC transporter ATP-binding protein [K01996]
* JL100_012585: ABC transporter ATP-binding protein [K01996]
* JL100_013010: ABC transporter ATP-binding protein [K01996]
* JL100_015950: ATP-binding cassette domain-containing protein [K01996]
* JL100_016980: ABC transporter ATP-binding protein [K01996]
* JL100_023970: ABC transporter ATP-binding protein [K01996]
* JL100_004165: MetQ/NlpA family ABC transporter substrate-binding protein [K02073]
* JL100_004170: ABC transporter permease [K02072]
* JL100_004175: methionine ABC transporter ATP-binding protein [K02071]
* urtA (JL100_008320): urea ABC transporter substrate-binding protein [K11959]
* urtA (JL100_017330): urea ABC transporter substrate-binding protein [K11959]
* JL100_018935: substrate-binding protein [K11959]
* JL100_036295: urea ABC transporter substrate-binding protein [K11959]
* urtB (JL100_008315): urea ABC transporter permease subunit UrtB [K11960]
* urtB (JL100_017325): urea ABC transporter permease subunit UrtB [K11960]
* JL100_018940: branched-chain amino acid ABC transporter permease [K11960]
* JL100_036300: branched-chain amino acid ABC transporter permease [K11960]
* urtC (JL100_008310): urea ABC transporter permease subunit UrtC [K11961]
* urtC (JL100_017320): urea ABC transporter permease subunit UrtC [K11961]
* JL100_018945: ATP-binding cassette domain-containing protein [K11961, K11962]
* JL100_036305: branched-chain amino acid ABC transporter permease [K11961]
* urtD (JL100_008305): urea ABC transporter ATP-binding protein UrtD [K11962]
* urtD (JL100_017315): urea ABC transporter ATP-binding protein UrtD [K11962]
* JL100_036310: ABC transporter ATP-binding protein [K11962]
* urtE (JL100_008300): urea ABC transporter ATP-binding subunit UrtE [K11963]
* urtE (JL100_017310): urea ABC transporter ATP-binding subunit UrtE [K11963]
* JL100_018950: ABC transporter ATP-binding protein [K11963]
* urtE (JL100_036315): urea ABC transporter ATP-binding subunit UrtE [K11963]
* JL100_024140: peptide ABC transporter substrate-binding protein [K15580]
* oppB (JL100_024135): oligopeptide ABC transporter permease OppB [K15581]
* JL100_024130: ABC transporter permease subunit [K15582]
* JL100_024125: ATP-binding cassette domain-containing protein [K15583]
* JL100_024120: dipeptide ABC transporter ATP-binding protein [K10823]
* JL100_008350: ABC transporter substrate-binding protein [K12368]
* JL100_008355: ABC transporter permease subunit [K12369]
* dppC (JL100_008360): dipeptide ABC transporter permease DppC [K12370]
* JL100_008365: ABC transporter ATP-binding protein [K12371]
* JL100_008370: ABC transporter ATP-binding protein [K12372]
* JL100_030165: glutathione ABC transporter substrate-binding protein [K13889]
* gsiC (JL100_030170): glutathione ABC transporter permease GsiC [K13890]
* JL100_030175: ABC transporter permease subunit [K13891]
* JL100_030160: dipeptide ABC transporter ATP-binding protein [K13892]
* JL100_022645: extracellular solute-binding protein [K13893]
* JL100_024905: extracellular solute-binding protein [K13893]
* JL100_024910: extracellular solute-binding protein [K13893]
* JL100_032220: extracellular solute-binding protein [K13893]
* JL100_024900: microcin C ABC transporter permease YejB [K13894]
* JL100_024895: ABC transporter permease [K13895]
* JL100_024890: ABC transporter ATP-binding protein [K13896]
* JL100_021600: ABC transporter substrate-binding protein [K23227]
* JL100_026955: iron-siderophore ABC transporter substrate-binding protein [K23227]
* fhuB (JL100_021605): Fe(3+)-hydroxamate ABC transporter permease FhuB [K23228]
* JL100_021595: ATP-binding cassette domain-containing protein [K10829; EC 7.2.2.16]
* JL100_029425: zinc ABC transporter substrate-binding protein [K09815]
* znuB (JL100_029435): zinc ABC transporter permease subunit ZnuB [K09816]
* znuC (JL100_029430): zinc ABC transporter ATP-binding protein ZnuC [K09817; EC 7.2.2.20]
* JL100_027045: zinc ABC transporter substrate-binding protein [K11707]
* JL100_027055: metal ABC transporter permease [K11708]
* JL100_027060: metal ABC transporter permease [K11709]
* JL100_027050: metal ABC transporter ATP-binding protein [K11710; EC 7.2.2.5]
* JL100_011115: energy-coupling factor ABC transporter substrate-binding protein [K02009]
* JL100_011110: energy-coupling factor ABC transporter permease [K02007]
* cbiQ (JL100_011120): cobalt ECF transporter T component CbiQ [K02008]
* JL100_011125: ATP-binding cassette domain-containing protein [K02006]
* JL100_011460: biotin transporter BioY [K03523]
* JL100_025860: biotin transporter BioY [K03523]
* JL100_025865: energy-coupling factor transporter transmembrane protein EcfT [K16783]
* JL100_025870: energy-coupling factor ABC transporter ATP-binding protein [K16784; EC 7.6.2.-]
* JL100_003170: ABC transporter permease [K09690]
* JL100_005980: ABC transporter permease [K09690]
* JL100_026985: ABC transporter permease [K09690]
* JL100_003175: ABC transporter ATP-binding protein [K09691; EC 7.5.2.14]
* JL100_005975: ABC transporter ATP-binding protein [K09691; EC 7.5.2.14]
* JL100_026980: ABC transporter ATP-binding protein [K09691; EC 7.5.2.14]
* JL100_014550: lipoprotein-releasing ABC transporter permease subunit [K09808]
* JL100_014545: ABC transporter ATP-binding protein [K09810; EC 7.6.2.-]
* ccmD (JL100_028420): heme exporter protein CcmD [K02196]
* JL100_029135: heme ABC transporter permease [K02195]
* ccmB (JL100_029270): heme exporter protein CcmB [K02194]
* ccmA (JL100_029275): heme ABC exporter ATP-binding protein CcmA [K02193; EC 7.6.2.5]
* lptF (JL100_007620): LPS export ABC transporter permease LptF [K07091]
* lptG (JL100_007615): LPS export ABC transporter permease LptG [K11720]
* lptB (JL100_005180): LPS export ABC transporter ATP-binding protein [K06861; EC 7.5.2.5]
* JL100_001445: ABC transporter permease [K19341]
* JL100_027915: ABC transporter permease [K19341]
* JL100_001450: ABC transporter ATP-binding protein [K19340]
* JL100_027920: ABC transporter ATP-binding protein [K19340]
* JL100_016670: hypothetical protein [K09811]
* ftsE (JL100_016665): cell division ATP-binding protein FtsE [K09812]
* JL100_013870: ABC transporter ATP-binding protein/permease [K11085; EC 7.5.2.6]
* JL100_034200: peptidase domain-containing ABC transporter [K11004]
* JL100_001990: ABC transporter ATP-binding protein/permease [K24821]
* JL100_029595: ABC transporter ATP-binding protein/permease [K24821]
* JL100_015570: ABC transporter ATP-binding protein/permease [K18893]
* JL100_001925: type I secretion system permease/ATPase [K12536]
* JL100_002570: type I secretion system permease/ATPase [K12536]
* JL100_006550: type I secretion system permease/ATPase [K12536]
* JL100_006630: type I secretion system permease/ATPase [K12536]
* JL100_030680: type I secretion system permease/ATPase [K12536]
* cydC (JL100_019610): thiol reductant ABC exporter subunit CydC [K16012]
* cydD (JL100_019615): thiol reductant ABC exporter subunit CydD [K16013]

## Compounds on the reference map, across all species
Orthophosphate; L-Glutamate; D-Glucose; Heme; Manganese; Glycine; Zinc cation; L-Alanine; L-Lysine; L-Aspartate; Glutathione; Sulfate; L-Arginine; L-Glutamine; L-Serine; Copper; L-Ornithine; L-Phenylalanine; Urea; Nitrite; Sucrose; sn-Glycerol 3-phosphate; D-Fructose; Oligopeptide; Dipeptide; Choline; Glycerol; Biotin; D-Ribose; L-Leucine; Putrescine; L-Histidine; myo-Inositol; N-Acetyl-D-glucosamine; L-Proline; L-Amino acid; D-Mannose; Cobalt ion; D-Xylose; L-Valine; Cellobiose; L-Threonine; Maltose; Adenosine; Lactose; Nitrate; Taurine; Riboflavin; L-Arabinose; HCO3-; Nickel; Inosine; Uridine; Spermidine; Thiosulfate; Deoxyguanosine; D-Galacturonate; Lipopolysaccharide; Thiamine; Xylitol; Guanosine; Mannitol; L-Isoleucine; 5-Aminolevulinate; Pectate; Cytidine; Carnitine; L-Cystine; Raffinose; Erythritol; Deoxyuridine; Deoxyadenosine; Betaine; D-Sorbitol; D-Methionine; Phospholipid; Deoxycytidine; Choline sulfate; Cyclomaltodextrin; alpha,alpha-Trehalose; Orthophosphoric monoester; Hydroxyproline; Inositol 1-phosphate; 4-Trimethylammoniobutanoate; 4-Amino-5-hydroxymethyl-2-methylpyrimidine; Sodium cation; Cyanate; D-Allose; Phthalate; Xylobiose; Bacitracin; Chitobiose; Nopaline; D-Rhamnose; Xanthosine; Lipoprotein; Maltotriose; Maltodextrin; Oleandomycin; Isomaltotriose; Digalacturonate; 2-Aminoethylphosphonate; Galactose oligosaccharide; Methyl beta-D-galactoside; (E)-4-(Trimethylammonio)but-2-enoate; Octopine; Ciprofloxacin; Melibiose; Deoxyinosine; Vitamin B12; Fe(III)hydroxamate; Fe(III)dicitrate; Fe-enterobactin; Molybdate; Norfloxacin; Capsular polysaccharide; Lipo-oligosaccharide; Teichoic acid; Hemine; Sparfloxacin; Moxifloxacin; Polymyxin B; Colistin sulfate; Fe2+; Fe3+; Alkanesulfonate; Coelichelin; AI-2; Mannopine; Nickel(2+); N-Formyl-4-amino-5-aminomethyl-2-methylpyrimidine; alpha-1,5-L-Arabinobiose; alpha-1,5-L-Arabinotriose; alpha-1,5-L-Arabinotetraose; Aldotetraouronic acid; Tungstate; D-Galactofuranose; S-Methyl-L-cysteine; Maltotetraose
